Membrane Lipid Metabolism in Actinomyces urinae Marseille P2225
Subsystem of EMBL GEMs Actinomyces urinae Marseille P2225, a genome-scale metabolic model of Actinomyces urinae Marseille P2225. It holds 7 reactions.
The model file names no subsystems; reactions are grouped by the subsystem or pathway that their identifiers have in BiGG, VMH, KEGG or MetaCyc, so a group may be only a fragment of its pathway.

1. Acetyl-CoA C-acyltransferase (hexanoyl-CoA) (r), EC 2.3.1.9
   Acetyl-CoA + Hexanoyl-CoA (n-C6:0CoA) ⇌ 3-Oxooctanoyl-CoA + Coenzyme A  (cytosol)

2. 3-hydroxyacyl-CoA dehydrogenase (3-oxooctanoyl-CoA), EC 1.1.1.35
   3-Oxooctanoyl-CoA + H+ + Nicotinamide adenine dinucleotide - reduced ⇌ (S)-3-Hydroxyoctanoyl-CoA + Nicotinamide adenine dinucleotide  (cytosol)

3. 3-hydroxyacyl-CoA dehydratase (3-hydroxyoctanoyl-CoA), EC 4.2.1.74
   (S)-3-Hydroxyoctanoyl-CoA ⇌ H2O + Trans-Oct-2-enoyl-CoA  (cytosol)

4. Acyl-CoA dehydrogenase (octanoyl-CoA), EC 1.3.99.3
   Flavin adenine dinucleotide oxidized + Octanoyl-CoA (n-C8:0CoA) ⇌ Flavin adenine dinucleotide reduced + Trans-Oct-2-enoyl-CoA  (cytosol)

5. Acetyl-CoA carboxylase, EC 6.4.1.2
   Acetyl-CoA + ATP + Bicarbonate → ADP + H+ + Malonyl-CoA + Phosphate  (cytosol)

6. Malonyl-CoA-ACP transacylase, EC 2.3.1.86
   Acyl carrier protein + Malonyl-CoA ⇌ Coenzyme A + Malonyl-[acyl-carrier protein]  (cytosol)

7. Acyl-CoA dehydrogenase (butanoyl-CoA), EC 1.3.99.3
   Butanoyl-CoA + Flavin adenine dinucleotide oxidized ⇌ Crotonoyl-CoA + Flavin adenine dinucleotide reduced  (cytosol)